Organism: Physcomitrium patens
Source: MapMan bin assignment (MapMan store resource 542)

Genes assigned to this bin (1):
- pp3c14_22440v3.1

MapMan bin: Protein modification > phosphorylation > TKL protein kinase superfamily > LRR-VI protein kinase families > protein kinase (LRR-VI-1)
Identifier: 18.4.1.6.1
Parent bin: Protein modification > phosphorylation > TKL protein kinase superfamily > LRR-VI protein kinase families
